Pyridoxal 5'-phosphate salvage in Lysobacter antibioticus

Class: Cofactor metabolism. Proteins placed by automatic annotation (unreviewed entries).

Sub-pathway: pyridoxal 5'-phosphate from pyridoxine 5'-phosphate
Step 1 of 1: pyridoxal 5'-phosphate synthase (EC 1.4.3.5). Genes: pdxH (LA76x_1533, A0A0S2DSS4)
  pyridoxine 5'-phosphate + O2 = pyridoxal 5'-phosphate + H2O2 [RHEA:15149]
  pyridoxamine 5'-phosphate + O2 + H2O = pyridoxal 5'-phosphate + H2O2 + NH4(+) [RHEA:15817]
